Taurine biosynthesis in Stegodyphus mimosarum

Class: Organosulfur biosynthesis. Proteins placed by automatic annotation (unreviewed entries).

Sub-pathway: hypotaurine from L-cysteine
Step 1 of 2: cysteine dioxygenase (EC 1.13.11.20). Genes: X975_06038 (A0A087TER7)
  L-cysteine + O2 = 3-sulfino-L-alanine + H(+) [RHEA:20441]

Not placed at a step:
Other members. Genes: X975_22595 (A0A087UAE6)
